EMBL GEMs Gilvimarinus agarilyticus JEA5: Mannan Metabolism
Organism: Gilvimarinus agarilyticus JEA5
6 reactions and 2 genes.
The model file names no subsystems; reactions are grouped by the subsystem or pathway that their identifiers have in BiGG, VMH, KEGG or MetaCyc, so a group may be only a fragment of its pathway.

- 149 H2O + Galactomannan (n=600 repeat units mannose, alpha-1,4 man) => 150 Galactomannan(n=4 repeat units mannose, alpha-1,4 man) in the extracellular space. Hydrolysis of galactomannan (extracellular), encoded by WP_041524421.1.
- 99 H2O + Galactomannan (n=600 repeat units mannose, alpha-1,4 man) => 100 Galactomannan(n=6 repeat units mannose, alpha-1,4 man) in the extracellular space. Hydrolysis of galactomannan (extracellular), encoded by WP_041524421.1.
- 124 H2O + Galactomannan (n=600 repeat units mannose, alpha-1,4 man) => 75 Galactomannan(n=4 repeat units mannose, alpha-1,4 man) + 50 Galactomannan(n=6 repeat units mannose, alpha-1,4 man) in the extracellular space. Hydrolysis of galactomannan (extracellular), encoded by WP_041524421.1.
- H2O + Mannotetraose => D-Mannose + Mannotriose (beta-1,4) in the cytosol. Mannase, encoded by WP_041522705.1.
- H2O + Mannotriose (beta-1,4) => D-Mannose + Mannobiose (beta-1,4) in the cytosol. Mannase, encoded by WP_041522705.1.
- H2O + Mannobiose (beta-1,4) => 2 D-Mannose in the cytosol. Mannase, encoded by WP_041522705.1.

Genes: WP_041524421.1, WP_041522705.1